(S)-3-hydroxy-3-methylglutaryl-CoA degradation in Ooceraea biroi

Class: Metabolic intermediate metabolism. Proteins placed by automatic annotation (unreviewed entries).

Sub-pathway: acetoacetate from (S)-3-hydroxy-3-methylglutaryl-CoA
Step 1 of 1: hydroxymethylglutaryl-CoA lyase (EC 4.1.3.4). Genes: X777_04089 (A0A026WIM4)
  (3S)-3-hydroxy-3-methylglutaryl-CoA = acetoacetate + acetyl-CoA [RHEA:24404]
